One subsystem of EMBL GEMs Cohaesibacter marisflavi CGMCC 1 9157, a genome-scale metabolic model of Cohaesibacter marisflavi CGMCC 1 9157: 3 reactions and 1 gene.
The model file names no subsystems; reactions are grouped by the subsystem or pathway that their identifiers have in BiGG, VMH, KEGG or MetaCyc, so a group may be only a fragment of its pathway.

- Acetyl-CoA + Dodecanoyl CoA n C120CoA <=> 3-Oxotetradecanoyl-CoA + CoA in the cytosol. Acetyl CoA C acyltransferase  dodecanoyl CoA, no gene assigned.
- O2 + 2 2-Methylbutanoyl-CoA => 2 H2O + 2 Trans-2-Methylbut-2-enoyl-CoA in the cytosol. Acyl CoA dehydrogenase  2 methylbutnoyl CoA (EC 1.3.99.2), encoded by WP_090074133.1.
- NAD+ + Dodecanoyl CoA n C120CoA <=> H+ + NADH + Trans Dodec 2 enoyl CoA in the cytosol. Acyl CoA dehydrogenase  dodecanoyl CoA, encoded by WP_090074133.1.

Subsystem: Lipids